Organism: Eucalyptus grandis
Source: MapMan bin assignment (MapMan 3, Phytozome 201)

Genes assigned to this bin (14):
- EUGRSUZ_B01577
- EUGRSUZ_F01010
- EUGRSUZ_H03496
- EUGRSUZ_H03515
- EUGRSUZ_K00816
- LOC104422202 (sucrose synthase 5)
- LOC104425866 (sucrose synthase 6)
- LOC104426782 (sucrose synthase 2)
- LOC104437966 (sucrose synthase)
- LOC104440058 (sucrose synthase 4)
- LOC104440059 (sucrose synthase)
- LOC104440060 (sucrose synthase)
- LOC104456736 (sucrose synthase 2)
- XM_030632823.1

MapMan bin: major CHO metabolism > degradation > sucrose > Susy
Identifier: 2.2.1.5
Parent bin: major CHO metabolism > degradation > sucrose
